MapMan bin: Secondary metabolism > terpenoids > terpene biosynthesis > mono-/sesquiterpene-/diterpene synthase
Species: Avicennia marina
Database: MapMan bin assignment (PLAZA 5.0)
Identifier: 9.1.4.2
Parent bin: Secondary metabolism > terpenoids > terpene biosynthesis

Genes assigned to this bin (6):
MSTRG.14967, MSTRG.7250, MSTRG.17601, MSTRG.7252, MSTRG.4235, MSTRG.21264
